AGORA2 Bacteroides fragilis ERR2230137: Tyrosine metabolism
Organism: Bacteroides fragilis ERR2230137
5 reactions and 8 genes.

reaction | equation | compartment | EC | gene rule | PMID
PACCOAL2r: phenylacetate-CoA ligase (hydroxyphenylacetate) | 4-hydroxyphenylacetate + ATP + CoA ⇌ AMP + 4-Hydroxyphenylacetyl-CoA + Diphosphate | cytosol | 6.2.1.- | - | -
IOR3: indolepyruvate ferredoxin oxidoreductase (hydroxyphenylpyvurate) | 3-(4-hydroxyphenyl)pyruvate + CoA + Oxidized ferredoxin + H+ ⇌ CO2 + Reduced ferredoxin + 4-Hydroxyphenylacetyl-CoA | cytosol | 1.2.7.8 | - | -
PPND: prephenate dehydrogenase | NAD+ + Prephenate → 3-(4-hydroxyphenyl)pyruvate + CO2 + NADH | cytosol | 1.3.1.12 | ERR2230137.contigs.RAST.CDS.465 | -
TYRTA: Tyrosine Transaminase | 2-Oxoglutarate + L-tyrosine ⇌ 3-(4-hydroxyphenyl)pyruvate + L-glutamate | cytosol | 2.6.1.1, 2.6.1.5, 2.6.1.57, 2.6.1.9 | (ERR2230137.contigs.RAST.CDS.2864 or ERR2230137.contigs.RAST.CDS.1187 or ERR2230137.contigs.RAST.CDS.2193 or ERR2230137.contigs.RAST.CDS.4096 or ERR2230137.contigs.RAST.CDS.467) or ERR2230137.contigs.RAST.CDS.467 or ((ERR2230137.contigs.RAST.CDS.1141 or ERR2230137.contigs.RAST.CDS.1699) and unknown gene) | -
PPND2: PrephenateNADP+ oxidoreductase(decarboxylating) | NADP+ + Prephenate → 3-(4-hydroxyphenyl)pyruvate + CO2 + NADPH | cytosol | 1.3.1.13 | ERR2230137.contigs.RAST.CDS.465 | -